Pathway: mTOR signaling pathway - Alligator sinensis (Chinese alligator)
KEGG pathway asn04150
Organism: Alligator sinensis (Chinese alligator) (Eukaryotes > Animals > Reptiles > Crocodylia)
Derived from the reference map by orthology, which does not show that the pathway is active here.
Class: Environmental Information Processing > Signal transduction

The mammalian (mechanistic) target of rapamycin (mTOR) is a highly conserved serine/threonine protein kinase, which exists in two complexes termed mTOR complex 1 (mTORC1) and 2 (mTORC2). mTORC1 contains mTOR, Raptor, PRAS40, Deptor, mLST8, Tel2 and Tti1. mTORC1 is activated by the presence of growth factors, amino acids, energy status, stress and oxygen levels to regulate several biological processes, including lipid metabolism, autophagy, protein synthesis and ribosome biogenesis. On the other hand, mTORC2, which consists of mTOR, mSin1, Rictor, Protor, Deptor, mLST8, Tel2 and Tti1, responds to growth factors and controls cytoskeletal organization, metabolism and survival.

[Interactions and regulation (reference wiring, genes placed by orthology)]
- L-Leucine inhibits SESN2.
- SESN2 inhibits MIOS group (MIOS, SEH1L, WDR24, WDR59, SEC13).
- MIOS group inhibits DEPDC5/NPRL2/NPRL3.
- DEPDC5/NPRL2/NPRL3 inhibits 102380773 [RRAGA_B].
- 102380773 [RRAGA_B] binds RRAGC/RRAGD.
- L-Arginine inhibits CASTOR1.
- CASTOR1 inhibits MIOS group.
- CASTOR1 binds CASTOR2.
- SLC7A5 binds SLC3A2.
- AMP activates PRKAA2/PRKAA1.
- PRKAA2/PRKAA1 activates the complex of TSC1/TSC2 + TBC1D7 by phosphorylation.
- PRKAA2/PRKAA1 inhibits MTOR by phosphorylation.
- The complex of TSC1/TSC2 + TBC1D7 inhibits RHEB.
- RHEB activates MTOR.
- MTOR binds MLST8, RPTOR and TTI1.
- MTOR activates CLIP1, GRB10, LPIN1/LPIN3/LPIN2 and RPS6KB1/RPS6KB2 by phosphorylation.
- MTOR inhibits ULK1/ULK2 by phosphorylation.
- RPS6KB1/RPS6KB2 activates EIF4B and RPS6 by phosphorylation.
- The complex of STK11 + STRADA/STRADB + CAB39/CAB39L activates PRKAA2/PRKAA1 by phosphorylation.
- SLC38A9 activates LAMTOR1/LAMTOR2/LAMTOR3.
- LAMTOR1/LAMTOR2/LAMTOR3 activates the complex of 102380773 [RRAGA_B] + RRAGC/RRAGD.
- The complex of 102380773 [RRAGA_B] + RRAGC/RRAGD activates MTOR.
- ATP6V1A group (ATP6V1A, ATP6V1B2, ATP6V1B1, ATP6V1C2, ATP6V1C1, ATP6V1D, ATP6V1E1, ATP6V1F, ATP6V1G3, ATP6V1G1, ATP6V1G2, ATP6V1H, 102375315 [ATPeV1A]) activates LAMTOR1/LAMTOR2/LAMTOR3.
- FNIP1/FNIP2 binds FLCN.
- The complex of FLCN + FNIP1/FNIP2 activates the complex of 102380773 [RRAGA_B] + RRAGC/RRAGD.
- SKP2 inhibits 102380773 [RRAGA_B] by ubiquitination.
- RNF152 inhibits 102380773 [RRAGA_B] by ubiquitination.
- WNT1 group (WNT1, WNT2, WNT2B, WNT3, WNT3A, WNT4, WNT5B, WNT5A, WNT6, WNT8B, WNT8A, WNT9A, WNT9B, WNT10A, WNT11, WNT16, 102367890 [WNT4], 102380960 [WNT7], 102383312 [WNT7]) activates the complex of FZD7 group (FZD7, FZD1, FZD2, FZD3, FZD4, FZD5, FZD6, FZD9, FZD10) + LRP6/LRP5.
- The complex of FZD7 group + LRP6/LRP5 activates DVL1/DVL2/DVL3.
- DVL1/DVL2/DVL3 inhibits GSK3B.
- GSK3B activates the complex of TSC1/TSC2 + TBC1D7 by phosphorylation.
- 102378738 [TNF] activates TNFRSF1A.
- TNFRSF1A activates IKBKB.
- IKBKB inhibits the complex of TSC1/TSC2 + TBC1D7 by phosphorylation.
- FZD7 group binds LRP6/LRP5.
- DDIT4 activates the complex of TSC1/TSC2 + TBC1D7.
- DEPTOR/102375277 [DEPTOR] inhibits MTOR.
- PTEN inhibits Phosphatidylinositol-3,4,5-trisphosphate by phosphorylation.
- Phosphatidylinositol-3,4,5-trisphosphate activates PDPK1.
- PDPK1 activates AKT3/AKT2/AKT1 by phosphorylation.
- AKT3/AKT2/AKT1 activates CHUK.
- AKT3/AKT2/AKT1 inhibits AKT1S1 and the complex of TSC1/TSC2 + TBC1D7 by phosphorylation.
- AKT1S1 inhibits RPTOR and MTOR.
- CHUK activates MTOR by phosphorylation.
- MTOR binds RICTOR.
- MTOR activates RHOA/102383248 [RHOA], PRKCA/PRKCB/PRKCG and SGK1 by phosphorylation.
- RICTOR binds MAPKAP1 and PRR5/PRR5L.
- IGF1/INS activates IGF1R/INSR.
- IGF1R/INSR activates GRB2 and IRS1.
- GRB2 activates SOS1/SOS2.
- SOS1/SOS2 activates HRAS group (HRAS, KRAS, NRAS, 112547860 [KRAS]).
- HRAS group activates BRAF/RAF1.
- BRAF/RAF1 activates MAP2K1/MAP2K2 by phosphorylation.
- MAP2K1/MAP2K2 activates MAPK1/102375250 [ERK] by phosphorylation.
- MAPK1/102375250 [ERK] activates RPS6KA1 group (RPS6KA1, RPS6KA2, RPS6KA3, 102368134 [RPS6KA]) by phosphorylation.
- MAPK1/102375250 [ERK] inhibits the complex of TSC1/TSC2 + TBC1D7 by phosphorylation.
- RPS6KA1 group inhibits the complex of TSC1/TSC2 + TBC1D7 by phosphorylation.
- IRS1 activates PIK3CD group (PIK3CD, PIK3CB, PIK3CA, PIK3R1, PIK3R2, 102380057 [PIK3R1_2_3]) by phosphorylation.
- PIK3CD group activates Phosphatidylinositol-3,4,5-trisphosphate.
- PIK3CD group activates MTOR by phosphorylation.
- GRB10 inhibits IGF1R/INSR.
- RPS6KB1/RPS6KB2 inhibits IRS1 by phosphorylation.

[Genes]
- SLC7A5 (102386748): LOW QUALITY PROTEIN: large neutral amino acids transporter small subunit 1 [K13780]
- SLC3A2 (102372110): 4F2 cell-surface antigen heavy chain [K06519]
- SLC38A9 (102381633): sodium-coupled neutral amino acid transporter 9 isoform X1 [K14995]
- 102375315: V-type proton ATPase catalytic subunit A-like [K02145; EC 7.1.2.2]
- ATP6V1A (102375327): V-type proton ATPase catalytic subunit A [K02145; EC 7.1.2.2]
- ATP6V1B2 (102370877): V-type proton ATPase subunit B, brain isoform [K02147]
- ATP6V1B1 (102370909): V-type proton ATPase subunit B, kidney isoform [K02147]
- ATP6V1C2 (102367765): V-type proton ATPase subunit C 2 [K02148]
- ATP6V1C1 (102379049): V-type proton ATPase subunit C 1 [K02148]
- ATP6V1D (102376689): V-type proton ATPase subunit D [K02149]
- ATP6V1E1 (102376182): V-type proton ATPase subunit E 1 [K02150]
- ATP6V1F (102368070): V-type proton ATPase subunit F [K02151]
- ATP6V1G3 (102381396): V-type proton ATPase subunit G 3 [K02152]
- ATP6V1G1 (102382423): V-type proton ATPase subunit G 1 [K02152]
- ATP6V1G2 (102378175): V-type proton ATPase subunit G 2 [K02152]
- ATP6V1H (102385671): V-type proton ATPase subunit H isoform X1 [K02144]
- LAMTOR1 (102387573): ragulator complex protein LAMTOR1 [K20397]
- LAMTOR2 (102386782): ragulator complex protein LAMTOR2 [K20398]
- LAMTOR3 (102382066): ragulator complex protein LAMTOR3 [K04370]
- FLCN (102381805): folliculin [K09594]
- FNIP1 (102387744): folliculin-interacting protein 1 isoform X1 [K20400]
- FNIP2 (102381471): folliculin-interacting protein 2 isoform X4 [K20401]
- 102380773: ras-related GTP-binding protein A [K16185]
- RRAGC (102376139): ras-related GTP-binding protein C [K16186]
- RRAGD (102377646): ras-related GTP-binding protein D isoform X1 [K16186]
- SESN2 (102368018): sestrin-2 isoform X5 [K20394]
- CASTOR1 (102377620): cytosolic arginine sensor for mTORC1 subunit 1 [K23080]
- CASTOR2 (102380748): cytosolic arginine sensor for mTORC1 subunit 2 isoform X1 [K23081]
- MIOS (102378746): GATOR complex protein MIOS isoform X1 [K20407]
- SEH1L (102369821): nucleoporin SEH1 [K14299]
- WDR24 (102368999): GATOR complex protein WDR24 [K20408]
- WDR59 (102376857): GATOR complex protein WDR59 isoform X2 [K20409]
- SEC13 (102378054): protein SEC13 homolog [K14004]
- DEPDC5 (102376773): GATOR complex protein DEPDC5 isoform X2 [K20404]
- NPRL2 (102379923): GATOR complex protein NPRL2 isoform X2 [K20405]
- NPRL3 (102385018): GATOR complex protein NPRL3 isoform X1 [K20406]
- SKP2 (102367894): S-phase kinase-associated protein 2 [K03875]
- RNF152 (102380108): E3 ubiquitin-protein ligase RNF152 [K15705; EC 2.3.2.27]
- RPTOR (102388292): regulatory-associated protein of mTOR [K07204]
- AKT1S1 (102367984): LOW QUALITY PROTEIN: proline-rich AKT1 substrate 1 [K16184]
- MTOR (102372197): serine/threonine-protein kinase mTOR isoform X2 [K07203; EC 2.7.11.1]
- 102375277: DEP domain-containing mTOR-interacting protein-like isoform X1 [K20402]
- DEPTOR (102369220): DEP domain-containing mTOR-interacting protein [K20402]
- MLST8 (102382401): target of rapamycin complex subunit LST8 isoform X1 [K08266]
- TTI1 (102386853): TELO2-interacting protein 1 homolog [K20403]
- CLIP1 (102377146): CAP-Gly domain-containing linker protein 1 isoform X1 [K10421]
- GRB10 (102375292): growth factor receptor-bound protein 10 isoform X1 [K20064]
- LPIN1 (102369550): phosphatidate phosphatase LPIN1 isoform X3 [K15728; EC 3.1.3.4]
- LPIN3 (102370366): phosphatidate phosphatase LPIN3 isoform X2 [K15728; EC 3.1.3.4]
- LPIN2 (102376809): phosphatidate phosphatase LPIN2 isoform X1 [K15728; EC 3.1.3.4]
- ULK1 (102372779): LOW QUALITY PROTEIN: serine/threonine-protein kinase ULK1 [K21357; EC 2.7.11.1]
- ULK2 (102371419): serine/threonine-protein kinase ULK2 [K08269; EC 2.7.11.1]
- EIF4E (102385107): eukaryotic translation initiation factor 4E [K03259]
- EIF4E2 (102375341): eukaryotic translation initiation factor 4E type 2 isoform X1 [K03259]
- EIF4E1B (102386145): eukaryotic translation initiation factor 4E type 1B [K03259]
- RPS6KB1 (102387892): ribosomal protein S6 kinase beta-1 isoform X1 [K04688; EC 2.7.11.1]
- RPS6KB2 (102370189): ribosomal protein S6 kinase beta-2 isoform X1 [K04688; EC 2.7.11.1]
- EIF4B (102375389): LOW QUALITY PROTEIN: eukaryotic translation initiation factor 4B [K03258]
- RPS6 (102382192): 40S ribosomal protein S6 [K02991]
- STRADA (102376013): LOW QUALITY PROTEIN: STE20-related kinase adapter protein alpha [K08271]
- STRADB (102379348): STE20-related kinase adapter protein beta isoform X1 [K17532]
- STK11 (102379013): serine/threonine-protein kinase STK11 isoform X1 [K07298; EC 2.7.11.1]
- CAB39 (102372989): calcium-binding protein 39 [K08272]
- CAB39L (102376475): calcium-binding protein 39-like isoform X1 [K08272]
- PRKAA2 (102374152): 5'-AMP-activated protein kinase catalytic subunit alpha-2 [K07198; EC 2.7.11.31]
- PRKAA1 (102375567): 5'-AMP-activated protein kinase catalytic subunit alpha-1 isoform X1 [K07198; EC 2.7.11.31]
- TSC1 (102383470): LOW QUALITY PROTEIN: hamartin [K07206]
- TSC2 (102387523): tuberin isoform X1 [K07207]
- TBC1D7 (102380742): TBC1 domain family member 7 isoform X1 [K20396]
- RHEB (102381385): GTP-binding protein Rheb isoform X1 [K07208]
- DDIT4 (102368881): DNA damage-inducible transcript 4 protein [K08270]
- WNT1 (102372844): proto-oncogene Wnt-1 [K03209]
- WNT2 (102388685): protein Wnt-2 isoform X1 [K00182]
- WNT2B (102377917): protein Wnt-2b [K00182]
- WNT3 (102371877): proto-oncogene Wnt-3 [K00312]
- WNT3A (102368715): protein Wnt-3a [K00312]
- 102367890: protein Wnt-4-like [K00408]
- WNT4 (102376031): protein Wnt-4 [K00408]
- WNT5B (102382716): protein Wnt-5b [K00444]
- WNT5A (102373200): protein Wnt-5a [K00444]
- WNT6 (102377243): LOW QUALITY PROTEIN: protein Wnt-6 [K00445]
- 102380960: protein Wnt-7b [K00572]
- 102383312: protein Wnt-7a [K00572]
- WNT8B (102372347): LOW QUALITY PROTEIN: protein Wnt-8b [K00714]
- WNT8A (102378786): protein Wnt-8a [K00714]
- WNT9A (102369665): protein Wnt-9a [K01064]
- WNT9B (102381043): protein Wnt-9b [K01064]
- WNT10A (102377468): protein Wnt-10a [K01357]
- WNT11 (102370312): protein Wnt-11 isoform X1 [K01384]
- WNT16 (102371518): protein Wnt-16 [K01558]
- FZD7 (102379576): LOW QUALITY PROTEIN: frizzled-7 [K02432]
- FZD1 (102371988): LOW QUALITY PROTEIN: frizzled-1 [K02432]
- FZD2 (102368618): LOW QUALITY PROTEIN: frizzled-2 [K02235]
- FZD3 (102377195): LOW QUALITY PROTEIN: frizzled-3 [K02329]
- FZD4 (102388636): frizzled-4 [K02354]
- FZD5 (102367885): LOW QUALITY PROTEIN: frizzled-5 [K02375]
- FZD6 (102380339): frizzled-6 [K02376]
- FZD9 (102388030): LOW QUALITY PROTEIN: frizzled-9 [K02842]
- FZD10 (102371525): frizzled-10 [K02842]
- LRP6 (102368975): low-density lipoprotein receptor-related protein 6 [K03068]
- LRP5 (102386328): low-density lipoprotein receptor-related protein 5 isoform X2 [K03068]
- DVL1 (102374968): segment polarity protein dishevelled homolog DVL-1 isoform X1 [K02353]
- DVL2 (102369873): segment polarity protein dishevelled homolog DVL-2 [K02353]
- DVL3 (102368492): segment polarity protein dishevelled homolog DVL-3 isoform X1 [K02353]
- GSK3B (102387985): glycogen synthase kinase-3 beta isoform X3 [K03083; EC 2.7.11.26]
- 102378738: tumor necrosis factor [K03156]
- TNFRSF1A (102378637): tumor necrosis factor receptor superfamily member 1A [K03158]
- IKBKB (102377560): inhibitor of nuclear factor kappa-B kinase subunit beta [K07209; EC 2.7.11.10]
- INS (102378642): insulin [K04526]
- IGF1 (102372626): insulin-like growth factor I [K05459]
- INSR (102378715): insulin receptor isoform X1 [K04527; EC 2.7.10.1]
- IGF1R (102387852): insulin-like growth factor 1 receptor isoform X1 [K05087; EC 2.7.10.1]
- GRB2 (102376596): growth factor receptor-bound protein 2 isoform X1 [K04364]
- SOS1 (102382733): son of sevenless homolog 1 isoform X1 [K03099]
- SOS2 (102387180): LOW QUALITY PROTEIN: son of sevenless homolog 2 [K03099]
- HRAS (102380807): GTPase HRas [K02833]
- 112547860: GTPase HRas-like [K07827]
- KRAS (102373235): GTPase KRas [K07827]
- NRAS (102382019): GTPase NRas [K07828]
- BRAF (102380007): serine/threonine-protein kinase B-raf [K04365; EC 2.7.11.1]
- RAF1 (102374398): RAF proto-oncogene serine/threonine-protein kinase isoform X1 [K04366; EC 2.7.11.1]
- MAP2K1 (102373880): dual specificity mitogen-activated protein kinase kinase 1 [K04368; EC 2.7.12.2]
- MAP2K2 (102375508): dual specificity mitogen-activated protein kinase kinase 2 [K04369; EC 2.7.12.2]
- MAPK1 (102376690): mitogen-activated protein kinase 1 [K04371; EC 2.7.11.24]
- 102375250: glycogen synthase kinase-3 alpha-like [K04371; EC 2.7.11.24]
- RPS6KA1 (102374386): ribosomal protein S6 kinase alpha-1 isoform X3 [K04373; EC 2.7.11.1]
- RPS6KA2 (102382254): ribosomal protein S6 kinase alpha-2 isoform X2 [K04373; EC 2.7.11.1]
- RPS6KA3 (102378267): ribosomal protein S6 kinase alpha-3 isoform X1 [K04373; EC 2.7.11.1]
- 102368134: ribosomal protein S6 kinase alpha-6 [K04373; EC 2.7.11.1]
- IRS1 (102372136): insulin receptor substrate 1 [K16172]
- PIK3R1 (102382060): phosphatidylinositol 3-kinase regulatory subunit alpha isoform X1 [K02649]
- PIK3R2 (102377899): phosphatidylinositol 3-kinase regulatory subunit beta isoform X1 [K02649]
- 102380057: phosphatidylinositol 3-kinase regulatory subunit gamma [K02649]
- PIK3CD (102388304): phosphatidylinositol 4,5-bisphosphate 3-kinase catalytic subunit delta isoform isoform X1 [K00922; EC 2.7.1.153]
- PIK3CB (102372482): phosphatidylinositol 4,5-bisphosphate 3-kinase catalytic subunit beta isoform isoform X1 [K00922; EC 2.7.1.153]
- PIK3CA (102387818): phosphatidylinositol 4,5-bisphosphate 3-kinase catalytic subunit alpha isoform [K00922; EC 2.7.1.153]
- PTEN (106721809): phosphatidylinositol 3,4,5-trisphosphate 3-phosphatase and dual-specificity protein phosphatase PTEN [K01110; EC 3.1.3.16, 3.1.3.48, 3.1.3.67]
- PDPK1 (102383992): 3-phosphoinositide-dependent protein kinase 1 isoform X1 [K06276; EC 2.7.11.1]
- AKT3 (102388514): RAC-gamma serine/threonine-protein kinase isoform X2 [K04456; EC 2.7.11.1]
- AKT2 (102388207): RAC-beta serine/threonine-protein kinase [K04456; EC 2.7.11.1]
- AKT1 (102372104): RAC-alpha serine/threonine-protein kinase isoform X1 [K04456; EC 2.7.11.1]
- CHUK (102374729): inhibitor of nuclear factor kappa-B kinase subunit alpha [K04467; EC 2.7.11.10]
- MAPKAP1 (102370690): target of rapamycin complex 2 subunit MAPKAP1 isoform X1 [K20410]
- RICTOR (102380342): rapamycin-insensitive companion of mTOR isoform X1 [K08267]
- PRR5 (102376110): proline-rich protein 5 isoform X2 [K20411]
- PRR5L (102368474): proline-rich protein 5-like isoform X1 [K20411]
- RHOA (102377583): transforming protein RhoA [K04513]
- 102383248: transforming protein RhoA-like [K04513]
- PRKCA (102377784): protein kinase C alpha type isoform X1 [K02677; EC 2.7.11.13]
- PRKCB (102368878): protein kinase C beta type [K19662; EC 2.7.11.13]
- PRKCG (102371860): protein kinase C gamma type [K19663; EC 2.7.11.13]
- SGK1 (102371183): serine/threonine-protein kinase Sgk1 [K13302; EC 2.7.11.1]

[Compounds on the reference map, across all species]
AMP; L-Arginine; L-Leucine; Phosphatidylinositol-3,4,5-trisphosphate

[Related pathways]
- Glycerolipid metabolism; MAPK signaling pathway; Autophagy - animal; Regulation of actin cytoskeleton; Insulin signaling pathway
